# Mycolic acid biosynthesis - Photobacterium profundum
KEGG pathway ppr00074
Organism: Photobacterium profundum (Prokaryotes > Bacteria > other Gammaproteobacteria > Photobacterium)
Genes are placed on KEGG's reference pathway by orthology. The organism may not use every step.
Class: Metabolism > Lipid metabolism

## Reactions
- Malonyl-CoA + Acyl-carrier protein => Malonyl-[acyl-carrier protein]. Malonyl-CoA + Acyl-carrier protein <=> CoA + Malonyl-[acyl-carrier protein] (R01626, EC 2.3.1.39). Catalysed by [acyl-carrier-protein] S-malonyltransferase: SO2777 (PBPRA1194).
- Apo-[acyl-carrier protein] => Acyl-carrier protein. CoA + Apo-[acyl-carrier protein] <=> Adenosine 3',5'-bisphosphate + Acyl-carrier protein (R01625, EC 2.7.8.7). Catalysed by holo-[acyl-carrier protein] synthase: S2798 (PBPRA3085); enterobactin synthetase component D / holo-[acyl-carrier protein] synthase: AGR_L_20 (PBPRB1827).

## Other genes on the map
- /: holo-[acyl-carrier protein] synthase [EC:6.3.2.14 2.7.8.7]
- BB3755 (PBPRA1196): putative acyl carrier protein [K02078]
- Z4854 (PBPRB0117): putative acyl carrier protein [K02078]
- RS00794 (PBPRB0118): putative acyl carrier protein [K02078]
